Chaperonin-mediated protein folding

Organism: Gallus gallus
Source: Reactome R-GGA-390466; GO: protein folding (GO:0006457)

Inferred computationally, by protein orthology, from the curated human pathway; names of forms and residue numbers follow that pathway's proteins.

PMID: 12354605, 10753735, 11580265, 9630229, 18708324, 12697815, 11868281, 15519848

Part of: Protein folding
Child pathways:
- Association of TriC/CCT with target proteins during biosynthesis
- Cooperation of PDCL (PhLP1) and TRiC/CCT in G-protein beta folding

Genes (sub-pathways included) (28): CCT2, CCT3, CCT4, CCT7, CCT8, GNA11, GNA14, GNB1, GNB3, GNB4, GNB5, GNG10, GNG11, GNG12, GNG5, GNG7, GNGT2, PDCL, RCJMB04_22c19, RCJMB04_23b22, RCJMB04_2b5, RCJMB04_3n20, RGS11, RGS6, RGS7, RGS9, SPHK1, SUMF2